Pathway: Linoleic acid metabolism - Actinidia eriantha (wild kiwifruit)
KEGG pathway aew00591
Organism: Actinidia eriantha (wild kiwifruit) (Eukaryotes > Plants > Eudicots > Actinidiaceae)
Projected from a reference pathway through KEGG orthologs, so not all of it need apply to this organism.
Class: Metabolism > Lipid metabolism

## Reactions
  Phosphatidylcholine => Linoleate. Phosphatidylcholine + H2O <=> 1-Acyl-sn-glycero-3-phosphocholine + Linoleate (R07064, EC 3.1.1.4). Catalysed by secretory phospholipase A2: PLA2-ALPHA (130771820); TAG lipase / steryl ester hydrolase / phospholipase A2 / LPA acyltransferase: 130757273, 130790100.
  Linoleate => (9Z,11E)-(13S)-13-Hydroperoxyoctadeca-9,11-dienoic acid. Linoleate + Oxygen <=> (9Z,11E)-(13S)-13-Hydroperoxyoctadeca-9,11-dienoic acid (R03626, EC 1.13.11.12). Catalysed by lipoxygenase: 130762850, 130769686, 130770348, 130770637, 130771080, LOX6 (130779796), 130781861.
  Linoleate => 9(S)-HPODE. Linoleate + Oxygen <=> 9(S)-HPODE (R07057, EC 1.13.11.58). Catalysed by linoleate 9S-lipoxygenase: 130764394, 130771819, 130782963, 130783954, 130794664, 130794665.
